Organism: Pseudomonas deceptionensis. Proteins placed by automatic annotation (unreviewed entries).

Member: enoyl-CoA hydratase (EC 4.2.1.17); 3-hydroxyacyl-CoA dehydrogenase (EC 1.1.1.35); 3-hydroxybutyryl-CoA epimerase (EC 5.1.2.3); Delta(3)-Delta(2)-enoyl-CoA isomerase (EC 5.3.3.8). Genes: fadB (SAMN04489800_2214, A0A0J6GH16)
  a (3S)-3-hydroxyacyl-CoA = a (2E)-enoyl-CoA + H2O [RHEA:16105]
  a (3S)-3-hydroxyacyl-CoA + NAD(+) = a 3-oxoacyl-CoA + NADH + H(+) [RHEA:22432]
  a 4-saturated-(3S)-3-hydroxyacyl-CoA = a (3E)-enoyl-CoA + H2O [RHEA:20724]
  (3S)-3-hydroxybutanoyl-CoA = (3R)-3-hydroxybutanoyl-CoA [RHEA:21760]
  a (3E)-enoyl-CoA = a 4-saturated (2E)-enoyl-CoA [RHEA:45228]
  a (3Z)-enoyl-CoA = a 4-saturated (2E)-enoyl-CoA [RHEA:45900]
Member: long-chain-acyl-CoA dehydrogenase (EC 1.3.8.8); medium-chain acyl-CoA dehydrogenase (EC 1.3.8.7). Genes: SAMN04489800_2093 (A0A0J6GGG4)
  a long-chain 2,3-saturated fatty acyl-CoA + oxidized [electron-transfer flavoprotein] + H(+) = a long-chain (2E)-enoyl-CoA + reduced [electron-transfer flavoprotein] [RHEA:17721]
  a medium-chain 2,3-saturated fatty acyl-CoA + oxidized [electron-transfer flavoprotein] + H(+) = a medium-chain (2E)-enoyl-CoA + reduced [electron-transfer flavoprotein] [RHEA:14477]
Member: acetyl-CoA C-acyltransferase (EC 2.3.1.16). Genes: fadA (SAMN04489800_2215, A0A0J6GG50)
  an acyl-CoA + acetyl-CoA = a 3-oxoacyl-CoA + CoA [RHEA:21564]
Other members. Genes: SAMN04489800_4142 (A0A0J6J7L9)

Pathway: fatty acid beta-oxidation (lipid metabolism) in Pseudomonas deceptionensis.
